Lipopolysaccharide Biosynthesis / Recycling in Sulfurovum riftiae 1812E
Subsystem of EMBL GEMs Sulfurovum riftiae 1812E, a genome-scale metabolic model of Sulfurovum riftiae 1812E. It holds 42 reactions and 17 genes.
The model file names no subsystems; reactions are grouped by the subsystem or pathway that their identifiers have in BiGG, VMH, KEGG or MetaCyc, so a group may be only a fragment of its pathway.

1. 3-deoxy -D-manno-octulosonic -acid 8-phosphate synthase (KDOPS), EC 2.5.1.55
   D-Arabinose 5-phosphate + H2O + Phosphoenolpyruvate => 3-Deoxy-D-manno-octulosonate 8-phosphate + Phosphate  (cytosol)
   Genes: WP_067331146.1

2. 3-deoxy-manno-octulosonate-8-phosphatase (KDOPP), EC 3.1.3.45
   H2O + 3-Deoxy-D-manno-octulosonate 8-phosphate => 3-Deoxy-D-manno-2-octulosonate + Phosphate  (cytosol)
   Genes: WP_082792116.1

3. Sedoheptulose 7-phosphate isomerase (S7PI), EC 5.3.1.28
   Sedoheptulose 7-phosphate => D-Glycero-D-manno-heptose 7-phosphate  (cytosol)
   Genes: WP_067331370.1

4. D-glycero-D-manno-heptose 7-phosphate kinase (GMHEPK)
   ATP + D-Glycero-D-manno-heptose 7-phosphate => ADP + D-Glycero-D-manno-heptose 1,7-bisphosphate + H+  (cytosol)
   Genes: WP_067331181.1

5. D-glycero-D-manno-heptose 1,7-bisphosphate phosphatase (GMHEPPA)
   D-Glycero-D-manno-heptose 1,7-bisphosphate + H2O => D-Glycero-D-manno-heptose 1-phosphate + Phosphate  (cytosol)
   Genes: WP_067331177.1

6. D-glycero-D-manno-hepose 1-phosphate adenyltransferase (GMHEPAT), EC 2.7.7.70
   ATP + D-Glycero-D-manno-heptose 1-phosphate + H+ => ADP-D-glycero-D-manno-heptose + Diphosphate  (cytosol)
   Genes: WP_067331181.1

7. ADP-D-glycero-D-manno-heptose epimerase (AGMHE), EC 5.1.3.20
   ADP-D-glycero-D-manno-heptose => ADP-L-glycero-D-manno-heptose  (cytosol)
   Genes: WP_067331179.1

8. Heptosyltransferase I (LPS core synthesis) (HEPT1), EC 2.4
   ADP-L-glycero-D-manno-heptose + KDO(2)-lipid (A) => ADP + H+ + Heptosyl-kdo2-lipidA  (cytosol)

9. Heptosyltransferase II (LPS core synthesis) (HEPT2), EC 2
   ADP-L-glycero-D-manno-heptose + Heptosyl-kdo2-lipidA => ADP + H+ + Heptosyl-heptosyl-kdo2-lipidA  (cytosol)
   Genes: WP_067331185.1

10. Glucosyltransferase (LPS core synthesis) (glucosyl-(1->4Hep1)-heptosyl-(1->3)-heptosyl-(1->5)-kdo2-lipidA) (GLCTR4)
   Heptosyl-heptosyl-kdo2-lipidA + UDPglucose => H+ + UDP + Glucosyl-heptosyl-heptosyl-kdo2-lipidA  (cytosol)
   Genes: WP_067328621.1

11. Heptosyltransferase (LPS core synthesis) (heptosyl-(1->3Hep2)-glucosyl-(1->4Hep1)-heptosyl-(1->3)-heptosyl-(1->5)-kdo2-lipidA) (HEPT5)
   ADP-L-glycero-D-manno-heptose + Glucosyl-heptosyl-heptosyl-kdo2-lipidA => ADP + H+ + Heptosyl-glucosyl-heptosyl-heptosyl-kdo2-lipidA  (cytosol)
   Genes: WP_067331188.1

12. Geobacter metallireucens modelified lipid A transport via ABC system (periplasm) (GM1LIPAabcpp)
   ATP [cytosol] + H2O [cytosol] + Heptosyl-glucosyl-heptosyl-heptosyl-kdo2-lipidA [cytosol] => ADP [cytosol] + H+ [cytosol] + Phosphate [cytosol] + Heptosyl-glucosyl-heptosyl-heptosyl-kdo2-lipidA [periplasm]
   Genes: WP_067331183.1

13. 4-amino-4-deoxy-L-arabinotransferase (LPS lipid A modification, periplasmic face of membrane)) (LA4NTGM1pp)
   Undecaprenyl phosphate-4-amino-4-deoxy-L-arabinose + Heptosyl-glucosyl-heptosyl-heptosyl-kdo2-lipidA => Undecaprenyl phosphate + 4-Amino-4-deoxy-L-arabinose modified core oligosaccharide lipid A (G. metallireducens, variant 1)  (periplasm)

14. G. metallireducens core lipid A transport via ABC system (periplasm to extracellular) (GM1LIPAabctex)
   ATP [cytosol] + H2O [cytosol] + 4-Amino-4-deoxy-L-arabinose modified core oligosaccharide lipid A (G. metallireducens, variant 1) [periplasm] => ADP [cytosol] + H+ [cytosol] + Phosphate [cytosol] + 4-Amino-4-deoxy-L-arabinose modified core oligosaccharide lipid A (G. metallireducens, variant 1) [extracellular space]

15. Undecaprenyl phosphate transport (cytoplasm to periplasm) (UDCPPtppi)
   Undecaprenyl phosphate [periplasm] => Undecaprenyl phosphate [cytosol]

16. LPS heptose kinase I (LPS core synthesis) (HEPK1)
   ATP + Heptosyl-heptosyl-kdo2-lipidA => ADP + H+ + Phospho-heptosyl-heptosyl-kdo2-lipidA  (cytosol)

17. Heptosyltransferase III (LPS core synthesis) (HEPT3)
   ADP-L-glycero-D-manno-heptose + Phospho-heptosyl-heptosyl-kdo2-lipidA => ADP + H+ + Heptosyl-phospho-heptosyl-heptosyl-kdo2-lipidA  (cytosol)
   Genes: WP_067331188.1

18. LPS heptose kinase II (LPS core synthesis) (HEPK2)
   ATP + Heptosyl-phospho-heptosyl-heptosyl-kdo2-lipidA => ADP + H+ + Phospho-heptosyl-phospho-heptosyl-heptosyl-kdo2-lipidA  (cytosol)

19. 3-deoxy-D-manno-octulosonic acid transferase III (LPS core biosynthesis) (MOAT3C)
   CMP-3-deoxy-D-manno-octulosonate + Phospho-heptosyl-phospho-heptosyl-heptosyl-kdo2-lipidA => CMP + H+ + Kdo-phospho-heptosyl-phospho-heptosyl-heptosyl-kdo2-lipidA  (cytosol)

20. Rhamnosyltransferase I (LPS core biosynthesis) (RHAT1)
   DTDP-L-rhamnose + Kdo-phospho-heptosyl-phospho-heptosyl-heptosyl-kdo2-lipidA => DTDP + H+ + Inner core oligosaccharide lipid A (E coli)  (cytosol)

21. Glucosyltransferase I (LPS core synthesis) (GLCTR1)
   Inner core oligosaccharide lipid A (E coli) + UDPglucose => Glucosyl-inner core oligosaccharide lipid A + H+ + UDP  (cytosol)
   Genes: WP_067331191.1

22. Galactosyltransferase I (LPS core synthesis) (GALT1)
   Glucosyl-inner core oligosaccharide lipid A + UDPglucose => Galactosyl-glucosyl-inner core oligosaccharide lipid A + H+ + UDP  (cytosol)
   Genes: WP_082792085.1

23. Glucosyltransferase II (LPS core synthesis) (GLCTR2)
   Galactosyl-glucosyl-inner core oligosaccharide lipid A + UDPglucose => Glucosyl-galactosyl-glucosyl-inner core oligosaccharide lipid A + H+ + UDP  (cytosol)

24. Glucosyltransferase III (LPS core synthesis) (GLCTR3)
   Glucosyl-galactosyl-glucosyl-inner core oligosaccharide lipid A + UDPglucose => Glucosyl-glucosyl-galactosyl-glucosyl-inner core oligosaccharide lipid A + H+ + UDP  (cytosol)

25. Heptosyltransferase IV (LPS core synthesis) (HEPT4), EC 2.4.1.56
   ADP-L-glycero-D-manno-heptose + Glucosyl-glucosyl-galactosyl-glucosyl-inner core oligosaccharide lipid A => ADP + Core oligosaccharide lipid A + H+  (cytosol)

26. Core oligosaccharide lipid A transport via ABC system (periplasm) (COLIPAabcpp)
   ATP [cytosol] + Core oligosaccharide lipid A [cytosol] + H2O [cytosol] => ADP [cytosol] + H+ [cytosol] + Phosphate [cytosol] + Core oligosaccharide lipid A [periplasm]
   Genes: WP_067331183.1

27. Core oligosaccharide lipid A transport via vector (periplasm to extracellular) (COLIPAtex)
   Core oligosaccharide lipid A [periplasm] => Core oligosaccharide lipid A [extracellular space]

28. UDP-N-acetylglucosamine acyltransferase (UAGAAT), EC 2.3.1.129
   (R)-3-Hydroxytetradecanoyl-[acyl-carrier protein] + UDP-N-acetyl-D-glucosamine <=> Acyl carrier protein + UDP-3-O-(3-hydroxytetradecanoyl)-N-acetylglucosamine  (cytosol)
   Genes: WP_067331814.1 or (WP_012083936.1 and WP_067331814.1)

29. UDP-3-O-acetylglucosamine deacetylase (UHGADA), EC 3.5.1.108
   H2O + UDP-3-O-(3-hydroxytetradecanoyl)-N-acetylglucosamine => Acetate + UDP-3-O-(3-hydroxytetradecanoyl)-D-glucosamine  (cytosol)

30. UDP-3-O-(3-hydroxymyristoyl)glucosamine acyltransferase (U23GAAT), EC 2.3.1.191
   (R)-3-Hydroxytetradecanoyl-[acyl-carrier protein] + UDP-3-O-(3-hydroxytetradecanoyl)-D-glucosamine => Acyl carrier protein + H+ + UDP-2,3-bis(3-hydroxytetradecanoyl)glucosamine  (cytosol)

31. Lipid A disaccaride synthase (LPADSS), EC 2.4.1.182
   2,3-Bis(3-hydroxytetradecanoyl)-beta-D-glucosaminyl 1-phosphate + UDP-2,3-bis(3-hydroxytetradecanoyl)glucosamine => H+ + Lipid A Disaccharide + UDP  (cytosol)

32. Tetraacyldisaccharide 4'kinase (TDSK), EC 2.7.1.130
   ATP + Lipid A Disaccharide => ADP + H+ + 2,3,2'3'-Tetrakis(beta-hydroxymyristoyl)-D-glucosaminyl-1,6-beta-D-glucosamine 1,4'-bisphosphate  (cytosol)
   Genes: WP_067328892.1

33. 3-deoxy-D-manno-octulosonic acid transferase (MOAT), EC 2.4.99.12
   CMP-3-deoxy-D-manno-octulosonate + 2,3,2'3'-Tetrakis(beta-hydroxymyristoyl)-D-glucosaminyl-1,6-beta-D-glucosamine 1,4'-bisphosphate => CMP + H+ + KDO-lipid IV(A)  (cytosol)

34. 3-deoxy-D-manno-octulosonic acid transferase (MOAT2), EC 2.4.99.13
   CMP-3-deoxy-D-manno-octulosonate + KDO-lipid IV(A) => CMP + H+ + KDO(2)-lipid IV(A)  (cytosol)

35. Endotoxin Synthesis (lauroyl transferase) (EDTXS1), EC 2.3.1.241
   Dodecanoyl-ACP (n-C12:0ACP) + KDO(2)-lipid IV(A) => Acyl carrier protein + KDO(2)-lipid IV(A) with laurate  (cytosol)
   Genes: WP_067331195.1

36. Endotoxin Synthesis (myristoyl transferase) (EDTXS2), EC 2.3.1.243
   KDO(2)-lipid IV(A) with laurate + Myristoyl-ACP (n-C14:0ACP) => Acyl carrier protein + KDO(2)-lipid (A)  (cytosol)

37. Lipid A transport via ABC system (periplasm) (LIPAabcpp)
   ATP [cytosol] + H2O [cytosol] + KDO(2)-lipid (A) [cytosol] => ADP [cytosol] + H+ [cytosol] + Phosphate [cytosol] + KDO(2)-lipid (A) [periplasm]
   Genes: WP_067331183.1

38. Lipid A transport via vector (periplasm to extracellular) (LIPAtex)
   KDO(2)-lipid (A) [periplasm] => KDO(2)-lipid (A) [extracellular space]

39. UDP-sugar hydrolase (USHD), EC 3.6.1.54
   H2O + UDP-2,3-bis(3-hydroxytetradecanoyl)glucosamine => 2 H+ + 2,3-Bis(3-hydroxytetradecanoyl)-beta-D-glucosaminyl 1-phosphate + UMP  (cytosol)

40. UDP-glucuronate C-4'' decarboxylase (UDPGDC), EC 1.1.1.305
   NAD+ + UDP-D-glucuronate => CO2 + NADH + UDP-4-keto-pyranose  (cytosol)

41. UDP-4''-ketopentose:UDP-4-amino-4-deoxy-L-arabinose aminotransferase (UDPKAAT), EC 2.6.1.87
   L-Glutamate + UDP-4-keto-pyranose <=> 2-Oxoglutarate + Uridine 5''-diphospho-{beta}-4-deoxy-4-amino-L-arabinose  (cytosol)
   Genes: WP_067330487.1

42. Transport (cytoplasm to periplasm) (ULA4Ntppi)
   Undecaprenyl phosphate-4-amino-4-deoxy-L-arabinose [cytosol] => Undecaprenyl phosphate-4-amino-4-deoxy-L-arabinose [periplasm]

Genes: WP_067331179.1, WP_067331183.1, WP_067331195.1, WP_082792085.1, WP_067331191.1, WP_067328621.1, WP_067331181.1, WP_067331177.1, WP_067331185.1, WP_067331188.1, WP_082792116.1, WP_067331146.1, WP_067331370.1, WP_067328892.1, WP_067331814.1, WP_012083936.1, WP_067330487.1